Alternate Carbon Metabolism in Thioalkalivibrio denitrificans ALJD
Subsystem of EMBL GEMs Thioalkalivibrio denitrificans ALJD, a genome-scale metabolic model of Thioalkalivibrio denitrificans ALJD. It holds 59 reactions and 49 genes.
The model file names no subsystems; reactions are grouped by the subsystem or pathway that their identifiers have in BiGG, VMH, KEGG or MetaCyc, so a group may be only a fragment of its pathway.

reaction | equation | compartment | EC | gene rule | PMID
A5PISO: Arabinose-5-phosphate isomerase | D-Ribulose 5-phosphate ⇌ D-Arabinose 5-phosphate | cytosol | 5.3.1.13 | WP_077277614.1 | -
ACM6PH: N-acetylmuramate 6-phosphate hydrolase | N-acetylmuramate 6-phosphate + H2O → N-Acetyl-D-glucosamine 6-phosphate + D-Lactate | cytosol | 4.2.1.126 | - | -
ALCD4: Alcohol dehydrogenase (butanol) | NAD+ + Butanol ⇌ Butanal + H+ + NADH | cytosol | 1.1.1, 1.1.1.- | WP_077279001.1 | -
ALLTAMH: Allantoate amidohydrolase | Allantoate + 2 H+ + 2 H2O → CO2 + 2 Ammonium + (-)-Ureidoglycolate | cytosol | 3.5.3.9 | WP_077278254.1 | -
ARABDI: L-fucose isomerase | D Arabinose ⇌ D-Ribulose | cytosol | 5.3.1.3 | WP_077277464.1 | -
CDGUNPD: 3,5-cyclic-nucleotide phosphodiesterase | H2O + Cyclic diguanosine monophosphate → H+ + 5-Phosphoguanylyl(3->5)guanosine | cytosol | - | WP_077277488.1 or WP_077277742.1 or WP_077278398.1 or WP_077278688.1 or WP_077278836.1 or WP_077279289.1 or WP_077279318.1 or WP_077279432.1 or WP_077279510.1 | -
CYTDH: Cytidine hydrolase | Cytidine + H2O → Cytosine + D-Ribose | cytosol | 3.2.2.8 | - | -
RBK: Ribokinase | ATP + D-Ribose → ADP + H+ + Alpha-D-Ribose 5-phosphate | cytosol | 2.7.1.15 | WP_077278280.1 | -
PPM: Phosphopentomutase | Alpha-D-Ribose 1-phosphate ⇌ Alpha-D-Ribose 5-phosphate | cytosol | 5.4.2, 5.4.2.2, 5.4.2.7 | WP_077277341.1 or WP_077280100.1 | -
R5PP: Ribose 5-phosphate phosphatase | H2O + Alpha-D-Ribose 5-phosphate → Phosphate + D-Ribose | cytosol | - | WP_077279884.1 or WP_077280175.1 | -
FFSD: Beta-fructofuranosidase | H2O + Sucrose 6-phosphate → D-Fructose + D-Glucose 6-phosphate | cytosol | 3.2.1.26 | - | -
HEX7: Hexokinase (D-fructose:ATP) | ATP + D-Fructose → ADP + D-Fructose 6-phosphate + H+ | cytosol | 2.7.1.4 | WP_077278298.1 or WP_077279066.1 | -
F6PP: D-fructose 6-phosphate phosphatase | D-Fructose 6-phosphate + H2O → D-Fructose + Phosphate | cytosol | - | WP_077279884.1 or WP_077280175.1 | -
MAN6PI: Mannose-6-phosphate isomerase | D-Mannose 6-phosphate ⇌ D-Fructose 6-phosphate | cytosol | 5.3.1.8 | - | -
PGMT: Phosphoglucomutase | D-Glucose 1-phosphate ⇌ D-Glucose 6-phosphate | cytosol | 5.4.2.5 | WP_077279585.1 or WP_077280100.1 | -
HPYRI: Hydroxypyruvate isomerase | Hydroxypyruvate ⇌ 2-Hydroxy-3-oxopropanoate | cytosol | 5.3.1.22 | - | -
TRSARr: Tartronate semialdehyde reductase | 2-Hydroxy-3-oxopropanoate + H+ + NADH ⇌ (R)-Glycerate + NAD+ | cytosol | 1.1.1.60 | WP_077277324.1 | -
HPYRRx: Hydroxypyruvate reductase (NADH) | H+ + Hydroxypyruvate + NADH → (R)-Glycerate + NAD+ | cytosol | 1.1.1.81 | WP_077277716.1 or WP_077277834.1 or WP_077279444.1 | -
HPYRRy: Hydroxypyruvate reductase (NADPH) | H+ + Hydroxypyruvate + NADPH → (R)-Glycerate + NADP+ | cytosol | 1.1.1.81 | WP_077279444.1 | -
LCADi: Lactaldehyde dehydrogenase | H2O + L-Lactaldehyde + NAD+ → 2 H+ + L-Lactate + NADH | cytosol | 1.2.1.22 | WP_077279001.1 | -
LCARS: Lacaldehyde reductase (S-propane-1,2-diol forming) | H+ + L-Lactaldehyde + NADH ⇌ (S)-Propane-1,2-diol + NAD+ | cytosol | 1.1.1.77 | - | -
OCOAT2r: 3-oxoacid CoA-transferase (Succinyl-CoA: 3-methylbutanoate) | Succinyl-CoA + 3-Methylbutanoic acid ⇌ Succinate + Isovaleryl-CoA | cytosol | - | - | -
VOR1b: 4-methyl-2-oxopentaoate dehydrogenase (ferredoxin) | 4-Methyl-2-oxopentanoate + CoA + Ferredoxin (oxidized form 4:2) ⇌ CO2 + H+ + Isovaleryl-CoA + Ferredoxin (reduced form 4:2) | cytosol | - | - | -
POR3b: Pyruvate synthase | 2-Oxobutanoate + CoA + Ferredoxin (oxidized form 4:2) ⇌ CO2 + H+ + Propanoyl-CoA + Ferredoxin (reduced form 4:2) | cytosol | - | - | -
VOR2b: 3-methyl-2-oxobutanoate dehydrogenase (ferredoxin) | 3-Methyl-2-oxobutanoate + CoA + Ferredoxin (oxidized form 4:2) ⇌ CO2 + H+ + Isobutyryl-CoA + Ferredoxin (reduced form 4:2) | cytosol | - | - | -
MCITS: 2-methylcitrate synthase | H2O + Oxaloacetate + Propanoyl-CoA → 2-Methylcitrate + CoA + H+ | cytosol | 2.3.3.5 | WP_077279740.1 | -
MCITD: 2-methylcitrate dehydratase | 2-Methylcitrate → Cis-2-Methylaconitate + H2O | cytosol | 4.2.1.79 | WP_077279741.1 | -
MICITDr: 2-methylisocitrate dehydratase | Cis-2-Methylaconitate + H2O ⇌ Methylisocitrate | cytosol | 4.2.1.99 | - | -
MCITL2: Methylisocitrate lyase | Methylisocitrate ⇌ Pyruvate + Succinate | cytosol | 4.1.3.30 | WP_077279739.1 | -
PTA2: Phosphate acetyltransferase | Phosphate + Propanoyl-CoA → CoA + Propanoyl phosphate | cytosol | 2.3.1.8 | WP_077277582.1 | -
PPAKr: Propionate kinase | ADP + Propanoyl phosphate ⇌ ATP + Propionate (n-C3:0) | cytosol | 2.7.2.15 | WP_077278996.1 | -
ACCOAL: Acetate-CoA ligase (ADP-forming) | ATP + CoA + Propionate (n-C3:0) → ADP + Phosphate + Propanoyl-CoA | cytosol | 6.2.1.13 | WP_077278701.1 | -
PACCOAL: Phenylacetate-CoA ligase | ATP + CoA + Phenylacetic acid → AMP + Phenylacetyl-CoA + Diphosphate | cytosol | 6.2.1.30 | WP_077280333.1 | -
PGLYCP: Phosphoglycolate phosphatase | 2-Phosphoglycolate + H2O → Glycolate + Phosphate | cytosol | 3.1.3.18 | WP_077277441.1 or WP_077278119.1 | -
GLYCTO2: Glycolate oxidase | Glycolate + Ubiquinone-8 → Glyoxylate + Ubiquinol-8 | cytosol | - | (WP_077277846.1 and WP_077278476.1) or (WP_077277846.1 and WP_077278475.1 and WP_077278476.1) | -
GLYCTO3: Glycolate oxidase | Glycolate + Menaquinone 8 → Glyoxylate + Menaquinol 8 | cytosol | - | (WP_077277846.1 and WP_077278476.1) or (WP_077277993.1 and WP_077278677.1) or (WP_077277846.1 and WP_077278475.1 and WP_077278476.1) | -
GLYCTO4: Glycolate oxidase | 2-Demethylmenaquinone 8 + Glycolate → 2-Demethylmenaquinol 8 + Glyoxylate | cytosol | - | (WP_077277846.1 and WP_077278476.1) or (WP_077277846.1 and WP_077278475.1 and WP_077278476.1) | -
PMANM: Phosphomannomutase | D-Mannose 1-phosphate ⇌ D-Mannose 6-phosphate | cytosol | 5.4.2.8 | WP_077280100.1 | -
MN6PP: Mannose 6-phosphate phosphatase | H2O + D-Mannose 6-phosphate → D-Mannose + Phosphate | cytosol | - | WP_077278893.1 or WP_077279884.1 or WP_077280175.1 | -
HEX4: Hexokinase (D-mannose:ATP) | ATP + D-Mannose → ADP + H+ + D-Mannose 6-phosphate | cytosol | 2.7.1.7 | - | -
TREHpp: Alpha,alpha-trehalase (periplasm) | H2O + Trehalose → 2 D-Glucose | periplasm | 3.2.1.28 | - | -
UDPG4E: UDPglucose 4-epimerase | UDPglucose ⇌ UDPgalactose | cytosol | 5.1.3.2 | WP_077277612.1 or WP_077279518.1 or WP_077279755.1 or WP_077280163.1 | -
AMALT1: Amylomaltase (maltotriose) | Maltose + Maltotriose → D-Glucose + Maltotetraose | cytosol | 2.4.1.25 | WP_077280197.1 | -
AMALT2: Amylomaltase (maltotetraose) | Maltose + Maltotetraose → D-Glucose + Maltopentaose | cytosol | 2.4.1.25 | WP_077280197.1 | -
AMALT3: Amylomaltase (maltopentaose) | Maltose + Maltopentaose → D-Glucose + Maltohexaose | cytosol | 2.4.1.25 | WP_077280197.1 | -
AMALT4: Amylomaltase (maltohexaose) | Maltose + Maltohexaose → D-Glucose + Maltoheptaose | cytosol | 2.4.1.25 | WP_077280197.1 | -
MOTS4: Maltooligosyltrehalose synthase (maltoheptaose) | Maltoheptaose → Maltopentaosyltrehalose | cytosol | - | WP_077279969.1 | -
MOTH4: Maltooligosyltrehalose trehalohydrolase (maltopentaosyltrehalose) | H2O + Maltopentaosyltrehalose → Maltopentaose + Trehalose | cytosol | - | WP_077279968.1 | -
MOTS2: Maltooligosyltrehalose synthase (maltopentaose) | Maltopentaose → Maltotriosyltrehalose | cytosol | - | WP_077279969.1 | -
MOTH2: Maltooligosyltrehalose trehalohydrolase (maltotriosyltrehalose) | H2O + Maltotriosyltrehalose → Maltotriose + Trehalose | cytosol | - | WP_077279968.1 | -
MTI: Maltose trehalose isomerase | Trehalose ⇌ Maltose | cytosol | 5.4.99.16 | - | -
TREH: Alpha,alpha-trehalase | H2O + Trehalose → 2 D-Glucose | cytosol | 3.2.1.28 | - | -
MOTS3: Maltooligosyltrehalose synthase (maltohexaose) | Maltohexaose → Maltotetraosyltrehalose | cytosol | - | WP_077279969.1 | -
MOTH3: Maltooligosyltrehalose trehalohydrolase (maltotetraosyltrehalose) | H2O + Maltotetraosyltrehalose → Maltotetraose + Trehalose | cytosol | - | WP_077279968.1 | -
MOTS1: Maltooligosyltrehalose synthase (maltotetraose) | Maltotetraose → Maltosyltrehalose | cytosol | - | WP_077279969.1 | -
MOTH1: Maltooligosyltrehalose trehalohydrolase (maltosyltrehalose) | H2O + Maltosyltrehalose → Maltose + Trehalose | cytosol | - | WP_077279968.1 | -
G3PD2: Glycerol-3-phosphate dehydrogenase (NADP) | Glycerol 3-phosphate + NADP+ ⇌ Dihydroxyacetone phosphate + H+ + NADPH | cytosol | 1.1.1.94 | WP_077280277.1 | -
G3PT: Glycerol-3-phosphatase | Glycerol 3-phosphate + H2O → Glycerol + Phosphate | cytosol | 3.1.3.21 | WP_077279884.1 or WP_077280175.1 | -
GLYK: Glycerol kinase | ATP + Glycerol → ADP + Glycerol 3-phosphate + H+ | cytosol | 2.7.1.30 | WP_077279209.1 | -